Pathway: O-Antigen repeat unit biosynthesis - Listeria monocytogenes L312 (serotype 4b)
KEGG pathway lmol00542
Organism: Listeria monocytogenes L312 (serotype 4b) (Prokaryotes > Bacteria > Bacilli > Listeria)
Derived from the reference map by orthology, which does not show that the pathway is active here.
Class: Metabolism > Glycan biosynthesis and metabolism

O-antigen is a repetitive glycan polymer synthesized as the most variable part in the lipopolysaccharide (LPS) biosynthesis (map00541). Structural diversity of O-antigen repeat units results from genetic diversity as summarized here for completely sequenced Escherichia coli genomes, many of which are for pathogenic strains.

Genes:
* LMOL312_0959: undacaprenyl-phosphate N-acetylglucosaminyltransferase [K02851; EC 2.7.8.33, 2.7.8.35]
* LMOL312_2479: glycosyl transferase, group 4 family protein [K02851; EC 2.7.8.33, 2.7.8.35]
